EMBL GEMs Anabaena cylindrica PCC 7122: Amino acids and related molecules
Organism: Anabaena cylindrica PCC 7122
6 reactions and 4 genes.
The model file names no subsystems; reactions are grouped by the subsystem or pathway that their identifiers have in BiGG, VMH, KEGG or MetaCyc, so a group may be only a fragment of its pathway.

1. Tetrahydrodipicolinate acetyltransferase, EC 2.3.1.-, 2.3.1.89
   Acetyl-CoA + H2O + 2,3,4,5-Tetrahydrodipicolinate -> CoA + N Acetyl L 2 amino 6 oxopimelate  (cytosol)
   Genes: WP_015213607.1

2. Acetyl L L diaminopimelate aminotransferase
   L-Glutamate + N Acetyl L 2 amino 6 oxopimelate -> 2-Oxoglutarate + N6 Acetyl LL 2 6 diaminopimelate  (cytosol)
   Genes: WP_015213368.1

3. N6 acetyl LL 2 6 diaminoheptanedioate amidohydrolase
   H2O + N6 Acetyl LL 2 6 diaminopimelate <-> LL-2,6-Diaminoheptanedioate + Acetate  (cytosol)

4. Histidinol phosphate transaminase, EC 2.6.1.9
   L-Glutamate + 3-(Imidazol-4-yl)-2-oxopropyl phosphate -> 2-Oxoglutarate + H+ + L-Histidinol phosphate  (cytosol)
   Genes: WP_015217451.1

5. L methionine R oxide reductase  trdrd
   Reduced thioredoxin + L methionine R oxide -> H2O + L-Methionine + Oxidized thioredoxin  (cytosol)
   Genes: WP_015212339.1

6. L methionine R oxide  H2O2
   Hydrogen peroxide + L-Methionine -> H2O + L methionine R oxide  (cytosol)
   Genes: WP_015212339.1

Genes: WP_015213607.1, WP_015213368.1, WP_015217451.1, WP_015212339.1